Xylene degradation - Thalassospira indica
KEGG pathway tii00622
Organism: Thalassospira indica (Prokaryotes > Bacteria > Alphaproteobacteria > Thalassospira)
Projected from a reference pathway through KEGG orthologs, so not all of it need apply to this organism.
Only part of this genome's gene assignments is listed here.
Class: Metabolism > Xenobiotics biodegradation and metabolism

[Reactions]
- 2-Hydroxy-5-methyl-cis,cis-muconate <=> 2-Oxo-5-methyl-cis-muconate (R05389, EC 5.3.2.6). Catalysed by 4-oxalocrotonate tautomerase: DY252_16090.
